A KEGG organism pathway
Organism: Halyomorpha halys (brown marmorated stink bug) (Eukaryotes > Animals > Insects > other Insecta)
Projected from a reference pathway through KEGG orthologs, so not all of it need apply to this organism.

Reaction sequence 1 (genes listed for only part of it):
1. UDP-glucose <=> UDP-glucuronate. UDP-glucose + H2O + 2 NAD+ <=> UDP-glucuronate + 2 NADH + 2 H+ (R00286, EC 1.1.1.22). Catalysed by UDPglucose 6-dehydrogenase: sgl (106677806).
2. UDP-glucuronate <=> beta-D-Glucuronoside. UDP-glucuronate + ROH <=> UDP + beta-D-Glucuronoside (R01383, EC 2.4.1.17). Catalysed by glucuronosyltransferase: 106678196, 106679193, 106679603, 106679610, 106679611, 106680570, 106680609, 106682323, 106684365, 106686068, 106686765, 106687193, 106687194, 106687201, 106687515, 106687517, 106687519, 106687520, 106687524, 106687525, 106688308, 106688310, 106688938, 106688940, 106688945, 106688946, 106688979, 106691584, 106691866.
3. beta-D-Glucuronoside => D-Glucuronate. H2O + beta-D-Glucuronoside <=> D-Glucuronate + Alcohol (R01478, EC 3.2.1.31). Catalysed by beta-glucuronidase: 106682794, 106683720, 106683731.
4. D-Glucuronate <=> L-Gulonate. L-Gulonate + NADP+ <=> D-Glucuronate + NADPH + H+ (R01481, EC 1.1.1.2). Catalysed by alcohol dehydrogenase (NADP+): 106679019, 106679047, 106679259, 106679265, 106679379, 106680863, 106681201, 106681207, 106683524, 106685349, 106685355, 106687563, 106688111, 106688502, 106688503, 106688507, 106688508, 106689303, 106690637, 106690638, 106690639, 106690883, 106691061, 106691062, 106691063, 106691799, 106691800.
5. L-Gulonate <=> 3-Dehydro-L-gulonate. L-Gulonate + NAD+ <=> 3-Dehydro-L-gulonate + NADH + H+ (R02640, EC 1.1.1.45). Catalysed by L-gulonate 3-dehydrogenase: Had1 (106682907).
6. 3-Dehydro-L-gulonate <=> L-Xylulose. Reaction R01905. No gene is listed for this step.
7. L-Xylulose <=> Xylitol. Xylitol + NADP+ <=> L-Xylulose + NADPH + H+ (R01904, EC 1.1.1.10). Catalysed by L-xylulose reductase: 106684628.
8. Xylitol <=> D-Xylulose. Reaction R01896. No gene is listed for this step.
9. D-Xylulose <=> D-Xylulose 5-phosphate. ATP + D-Xylulose <=> ADP + D-Xylulose 5-phosphate (R01639, EC 2.7.1.17). Catalysed by xylulokinase: 106684338.

Further reactions:
* D-Glucose 1-phosphate => UDP-glucose. UTP + D-Glucose 1-phosphate <=> Diphosphate + UDP-glucose (R00289, EC 2.7.7.9). Catalysed by UTP--glucose-1-phosphate uridylyltransferase: UGP (106684659).
* D-Ribulose 5-phosphate <=> D-Xylulose 5-phosphate (R01529, EC 5.1.3.1). Catalysed by ribulose-phosphate 3-epimerase: Rpe (106677057).
* D-Ribulose <=> D-Ribulose 5-phosphate. ATP + D-Ribulose <=> ADP + D-Ribulose 5-phosphate (R01526, EC 2.7.1.47). Catalysed by D-ribulokinase: 106690389.
* D-Ribitol 5-phosphate <=> CDP-ribitol. CTP + D-Ribitol 5-phosphate <=> Diphosphate + CDP-ribitol (R02921, EC 2.7.7.40). Catalysed by D-ribitol-5-phosphate cytidylyltransferase: 106680924.
* D-Arabitol <=> D-Xylulose. D-Arabitol + NADP+ <=> D-Xylulose + NADPH + H+ (R07143, EC 1.1.1.287). Catalysed by D-arabinitol dehydrogenase (NADP+): 106679170.
* D-Arabitol <=> D-Ribulose. D-Arabitol + NADP+ <=> D-Ribulose + NADPH + H+ (R07144, EC 1.1.1.287). Catalysed by D-arabinitol dehydrogenase (NADP+): 106679170.

Name of this pathway: Pentose and glucuronate interconversions - Halyomorpha halys (brown marmorated stink bug)
KEGG pathway hhal00040
Class: Metabolism > Carbohydrate metabolism

Modules complete in this genome:
* Glucuronate pathway (uronate pathway) (M00014)
